Pathway: Base excision repair - Atlantibacter subterraneus
KEGG pathway asub03410
Organism: Atlantibacter subterraneus (Prokaryotes > Bacteria > Enterobacteria > Atlantibacter)
Projected from a reference pathway through KEGG orthologs, so not all of it need apply to this organism.
Class: Genetic Information Processing > Replication and repair

Genes
* nth (NLZ15_11760): endonuclease III [K10773; EC 3.2.2.-, 4.2.99.18]
* ung (NLZ15_05505): uracil-DNA glycosylase [K03648; EC 3.2.2.27]
* mutY (NLZ15_18330): A/G-specific adenine glycosylase [K03575; EC 3.2.2.31]
* mutM (NLZ15_21820): bifunctional DNA-formamidopyrimidine glycosylase/DNA-(apurinic or apyrimidinic site) lyase [K10563; EC 3.2.2.23, 4.2.99.18]
* nei (NLZ15_07155): endonuclease VIII [K05522; EC 3.2.2.-, 4.2.99.18]
* alkA (NLZ15_14255): DNA-3-methyladenine glycosylase 2 [K01247; EC 3.2.2.21]
* tag (NLZ15_00645): DNA-3-methyladenine glycosylase I [K01246; EC 3.2.2.20]
* mug (NLZ15_18750): G/U mismatch-specific DNA glycosylase [K03649; EC 3.2.2.28]
* xthA (NLZ15_12245): exodeoxyribonuclease III [K01142; EC 3.1.11.2]
* nfo (NLZ15_14595): deoxyribonuclease IV [K01151; EC 3.1.21.2]
* polA (NLZ15_22070): DNA polymerase I [K02335; EC 2.7.7.7]
* recJ (NLZ15_03775): single-stranded-DNA-specific exonuclease RecJ [K07462; EC 3.1.-.-]
* ligA (NLZ15_15860): NAD-dependent DNA ligase LigA [K01972; EC 6.5.1.2]
* ligB (NLZ15_21885): NAD-dependent DNA ligase LigB [K01972; EC 6.5.1.2]
